A KEGG organism pathway
Organism: Aquicella lusitana (Prokaryotes > Bacteria > other Gammaproteobacteria > Aquicella)
Derived from the reference map by orthology, which does not show that the pathway is active here.

## Interactions and regulation (reference wiring, genes placed by orthology)
  iscS activates sseA.
  iscS activates moeZ_2.

## Genes
  iscS (AQULUS_15300): Cysteine desulfurase IscS [K04487; EC 2.8.1.7]
  sseA (AQULUS_18580): 3-mercaptopyruvate sulfurtransferase [K01011; EC 2.8.1.1, 2.8.1.2]
  mnmA (AQULUS_09050): tRNA-specific 2-thiouridylase MnmA [K00566; EC 2.8.1.13]
  moeZ_2 (AQULUS_21080): putative adenylyltransferase/sulfurtransferase MoeZ [K21147; EC 2.7.7.80, 2.7.7.-, 2.8.1.11, 2.8.1.-]
  AQULUS_21050: hypothetical protein [K03154]

Name of this pathway: Sulfur relay system - Aquicella lusitana
KEGG pathway alg04122
Class: Genetic Information Processing > Folding, sorting and degradation
